Organism: Eucalyptus grandis
Source: MapMan bin assignment (PLAZA 5.0)

Genes assigned to this bin (2):
- Eucgr.K00861
- LOC104424809 (peroxisome biogenesis protein 22)

MapMan bin: Protein translocation > peroxisome > importomer translocation system > receptor monoubiquitination system > membrane anchor component Pex22
Identifier: 23.4.1.3.3
Parent bin: Protein translocation > peroxisome > importomer translocation system > receptor monoubiquitination system
